L-tryptophan degradation via kynurenine pathway in Luteibacter pinisoli

Class: Amino-acid degradation. Proteins placed by automatic annotation (unreviewed entries).

Sub-pathway: L-kynurenine from L-tryptophan
Step 1 of 2: tryptophan 2,3-dioxygenase (EC 1.13.11.11). Genes: kynA (FIV34_04205, A0A4Y5Z1F5)
  L-tryptophan + O2 = N-formyl-L-kynurenine [RHEA:24536]
